MapMan bin: RNA biosynthesis > transcriptional regulation > transcription factor (S1Fa)
Species: Arabidopsis thaliana
Database: MapMan bin assignment (MapMan store resource 532)
Identifier: 15.5.31
Parent bin: RNA biosynthesis > transcriptional regulation

Genes assigned to this bin (3):
- AT2G37120 (S1FA-like DNA-binding protein)
- AT3G09735 (S1FA-like DNA-binding protein)
- AT3G53370 (S1FA-like DNA-binding protein)
